FoF1-type ATP synthase in Hwangdonia SCSIO 19198

Genome GCF_032814565.1 (Bacteroidota); 8 of 12 orthologous groups present.

- AtpA, FoF1-type ATP synthase, alpha subunit (COG0056; EC 7.1.2.2): RNZ46_RS07350 (WP_316984731.1, 526 aa)
  ATP + H2O + 4 H(+)(in) = ADP + phosphate + 5 H(+)(out)
- AtpD, FoF1-type ATP synthase, beta subunit (COG0055; EC 7.1.2.2): RNZ46_RS05445 (WP_316984366.1, 502 aa)
  ATP + H2O + 4 H(+)(in) = ADP + phosphate + 5 H(+)(out)
- AtpG, FoF1-type ATP synthase, gamma subunit (COG0224; EC 7.1.2.2): RNZ46_RS07355 (WP_316984732.1, 286 aa)
  ATP + H2O + 4 H(+)(in) = ADP + phosphate + 5 H(+)(out)
- AtpH, FoF1-type ATP synthase, delta subunit (COG0712; EC 7.1.2.2): RNZ46_RS07345 (WP_316984730.1, 178 aa)
  ATP + H2O + 4 H(+)(in) = ADP + phosphate + 5 H(+)(out)
- AtpC, FoF1-type ATP synthase, epsilon subunit (COG0355; EC 7.1.2.2): RNZ46_RS05440 (WP_316984365.1, 97 aa)
  ATP + H2O + 4 H(+)(in) = ADP + phosphate + 5 H(+)(out)
- AtpB, FoF1-type ATP synthase, membrane subunit a (COG0356; EC 7.1.2.2): RNZ46_RS07330 (WP_316984728.1, 361 aa)
  ATP + H2O + 4 H(+)(in) = ADP + phosphate + 5 H(+)(out)
- AtpF, FoF1-type ATP synthase, membrane subunit b or b' (COG0711; EC 7.1.2.2): RNZ46_RS07340 (WP_316984729.1, 164 aa)
  ATP + H2O + 4 H(+)(in) = ADP + phosphate + 5 H(+)(out)
- AtpE, FoF1-type ATP synthase, membrane subunit c/Archaeal/vacuolar-type H+-ATPase, subunit K (COG0636; EC 7.1.2.2): RNZ46_RS07335 (WP_007647348.1, 68 aa)
  ATP + H2O + 4 H(+)(in) = ADP + phosphate + 5 H(+)(out)
Not found in this genome: AtpI (COG3312), AtpZ (COG5336), Atp1 (COG5756), AtpR (COG5757)
